Organism: Streptomyces parvus. Proteins placed by automatic annotation (unreviewed entries).

Other members. Genes: pafA (FY004_04375, A0A5D4JKK8)

Pathway: protein pupylation (protein modification) in Streptomyces parvus.
